Pathway: Polyketide sugar unit biosynthesis - Geoalkalibacter subterraneus
KEGG pathway gsb00523
Organism: Geoalkalibacter subterraneus (Prokaryotes > Bacteria > Thermodesulfobacteriota > Geoalkalibacter)
Projected from a reference pathway through KEGG orthologs, so not all of it need apply to this organism.
Class: Metabolism > Metabolism of terpenoids and polyketides

dTDP-L-Rha biosynthesis, Glc-1P => dTDP-L-Rha (module M00793, complete in this genome):
1. D-Glucose 1-phosphate => dTDP-glucose. dTTP + D-Glucose 1-phosphate <=> Diphosphate + dTDP-glucose (R02328, EC 2.7.7.24). Catalysed by glucose-1-phosphate thymidylyltransferase: GSUB_00780, GSUB_08205.
2. dTDP-glucose => dTDP-4-oxo-6-deoxy-D-glucose. dTDP-glucose <=> dTDP-4-oxo-6-deoxy-D-glucose + H2O (R06513, EC 4.2.1.46). Catalysed by dTDP-glucose 4,6-dehydratase: GSUB_08195.
3. dTDP-4-oxo-6-deoxy-D-glucose <=> dTDP-4-dehydro-beta-L-rhamnose (R06514, EC 5.1.3.13). Catalysed by dTDP-4-dehydrorhamnose 3,5-epimerase: GSUB_08210.
4. dTDP-4-dehydro-beta-L-rhamnose => dTDP-L-rhamnose. dTDP-L-rhamnose + NADP+ <=> dTDP-4-dehydro-beta-L-rhamnose + NADPH + H+ (R02777, EC 1.1.1.133). Catalysed by dTDP-4-dehydrorhamnose reductase: GSUB_08200.

Modules complete in this genome:
* dTDP-L-Rha biosynthesis, Glc-1P => dTDP-L-Rha (M00793)
